Solute transport > carrier-mediated transport > APC superfamily > AAAP family
Setaria viridis, MapMan bin assignment (PLAZA 5.0)

Identifier: 24.2.3.4
Parent bin: Solute transport > carrier-mediated transport > APC superfamily
Child terms with annotated genes: Solute transport > carrier-mediated transport > APC superfamily > AAAP family > amino acid transporter (AAP) (20); Solute transport > carrier-mediated transport > APC superfamily > AAAP family > amino acid transporter (LHT) (12); Solute transport > carrier-mediated transport > APC superfamily > AAAP family > proline transporter (ProT) (2); Solute transport > carrier-mediated transport > APC superfamily > AAAP family > amino acid transporter (ANT) (3); Solute transport > carrier-mediated transport > APC superfamily > AAAP family > auxin transporter (AUX/LAX) (5); Solute transport > carrier-mediated transport > APC superfamily > AAAP family > gamma-aminobutyric acid transporter (GAT) (6); Solute transport > carrier-mediated transport > APC superfamily > AAAP family > solute transporter (AAAP) (20)

Solute transport > carrier-mediated transport > APC superfamily > AAAP family > amino acid transporter (AAP) (20):
LOC117836139, LOC117846057, LOC117848307, LOC117850658, LOC117851965, LOC117853599, LOC117853977, LOC117855513, LOC117856751, LOC117860190, LOC117861891, LOC117862518, LOC117863236, LOC117863982, LOC117863983, LOC117865368, LOC117865723, LOC117866465, LOC117866512, Sevir.7G294600

Solute transport > carrier-mediated transport > APC superfamily > AAAP family > amino acid transporter (LHT) (12):
LOC117848972, LOC117861391, LOC117860072, LOC117863150, LOC117861605, LOC117863046, LOC117861509, LOC117840176, LOC117847849, LOC117848230, LOC117847098, LOC117861604

Solute transport > carrier-mediated transport > APC superfamily > AAAP family > proline transporter (ProT) (2):
LOC117843576, LOC117855789

Solute transport > carrier-mediated transport > APC superfamily > AAAP family > amino acid transporter (ANT) (3):
LOC117865389, LOC117866326, LOC117846237

Solute transport > carrier-mediated transport > APC superfamily > AAAP family > auxin transporter (AUX/LAX) (5):
- LOC117849679 (auxin transporter-like protein 2)
- LOC117855244 (auxin transporter-like protein 1)
- LOC117835168 (auxin transporter-like protein 2)
- LOC117866462 (auxin transporter-like protein 3)
- LOC117839665 (auxin transporter-like protein 3)

Solute transport > carrier-mediated transport > APC superfamily > AAAP family > gamma-aminobutyric acid transporter (GAT) (6):
- LOC117850205 (probable GABA transporter 2)
- LOC117865166 (probable GABA transporter 2)
- LOC117856650 (GABA transporter 1)
- LOC117854948 (probable GABA transporter 2)
- LOC117838004 (GABA transporter 1)
- LOC117865467 (probable GABA transporter 2)

Solute transport > carrier-mediated transport > APC superfamily > AAAP family > solute transporter (AAAP) (20):
LOC117834076, LOC117840859, LOC117845413, LOC117849028, LOC117849282, LOC117850747, LOC117852255, LOC117852671, LOC117854054, LOC117854080, LOC117855401, LOC117855782, LOC117856376, LOC117856923, LOC117858954, LOC117861705, LOC117862362, LOC117864668, LOC117865464, LOC117865517
